Methionine and cysteine metabolism in Bacteroides nordii ERR2221135
Subsystem of AGORA2 Bacteroides nordii ERR2221135, a genome-scale metabolic model of Bacteroides nordii ERR2221135, version 2.01. It holds 15 reactions and 17 genes.

1. Adenosylhomocysteinase, EC 3.3.1.1
   S-Adenosyl-L-homocysteine + H2O ⇌ Adenosine + L-homocysteine  (cytosol)
   Genes: ERR2221135.contigs.RAST.CDS.2991

2. O-Acetyl-L-homoserine acetate-lyase, EC 2.5.1.49
   O-Acetyl-L-homoserine + Reduced thioredoxin + thiosulfate(2-) ⇌ Acetate + H+ + L-homocysteine + Sulfite + Oxidized thioredoxin  (cytosol)
   Genes: ERR2221135.contigs.RAST.CDS.776 or ERR2221135.contigs.RAST.CDS.808

3. cysteine synthase (Thiosulfate), EC 2.5.1.47
   O-Acetyl-L-serine + Reduced thioredoxin + thiosulfate(2-) ⇌ Acetate + L-cysteine + H+ + Sulfite + Oxidized thioredoxin  (cytosol)
   Genes: ERR2221135.contigs.RAST.CDS.980 or ERR2221135.contigs.RAST.CDS.1236

4. Cysteine Desulfhydrase, EC 4.4.1.1
   L-cysteine + H2O → Hydrogen sulfide + Ammonium + Pyruvate  (cytosol)
   Genes: ERR2221135.contigs.RAST.CDS.4360 or ERR2221135.contigs.RAST.CDS.777

5. O-acetylhomoserine (thiol)-lyase, EC 2.5.1.49
   O-Acetyl-L-homoserine + Hydrogen sulfide → Acetate + H+ + L-homocysteine  (cytosol)
   Genes: ERR2221135.contigs.RAST.CDS.776 or ERR2221135.contigs.RAST.CDS.808

6. 5-MethyltetrahydrofolateL-homocysteine S-methyltransferase, EC 2.1.1.13
   5-Methyltetrahydrofolate + L-homocysteine ⇌ H+ + L-methionine + 5,6,7,8-Tetrahydrofolate  (cytosol)
   Genes: ERR2221135.contigs.RAST.CDS.2030 or ERR2221135.contigs.RAST.CDS.1066

7. Methionine Adenosyltransferase, EC 2.5.1.6
   ATP + H2O + L-methionine → S-Adenosyl-L-methionine + phosphate + Diphosphate  (cytosol)
   Genes: ERR2221135.contigs.RAST.CDS.2185

8. L-methionine-S-oxide reductase, reversible, EC 1.8.4.13, 1.8.4.14
   L-Methionine Sulfoxide + Reduced thioredoxin ⇌ H2O + L-methionine + Oxidized thioredoxin  (cytosol)
   Genes: ERR2221135.contigs.RAST.CDS.3622

9. cysteine synthase, EC 2.5.1.47
   O-Acetyl-L-serine + Hydrogen sulfide → Acetate + L-cysteine + H+  (cytosol)
   Genes: ERR2221135.contigs.RAST.CDS.980 or ERR2221135.contigs.RAST.CDS.1236

10. O-succinylhomoserine lyase (H2S), irreversible, EC 4.2.99.9
   Hydrogen sulfide + O-Succinyl-L-homoserine → H+ + L-homocysteine + Succinate  (cytosol)
   Genes: ERR2221135.contigs.RAST.CDS.808 or ERR2221135.contigs.RAST.CDS.776

11. S-adenosylhomocysteine nucleosidase reversible, EC 3.2.2.9
   S-Adenosyl-L-homocysteine + H2O ⇌ Adenine + S-Ribosyl-L-homocysteine  (cytosol)
   Genes: ERR2221135.contigs.RAST.CDS.3645 and ERR2221135.contigs.RAST.CDS.3645

12. cystathionine b-lyase, EC 4.4.1.8
   L-cystathionine + H2O → L-homocysteine + Ammonium + Pyruvate  (cytosol)
   Genes: ERR2221135.contigs.RAST.CDS.777 or ERR2221135.contigs.RAST.CDS.4360

13. homoserine O-succinyltransferase, EC 2.3.1.46
   L-homoserine + Succinyl-CoA → CoA + O-Succinyl-L-homoserine  (cytosol)
   Genes: ERR2221135.contigs.RAST.CDS.2776

14. Serine acetyltransferase (EC 2.3.1.30)
   Acetyl-CoA + L-serine → O-Acetyl-L-serine + CoA  (cytosol)
   Genes: ERR2221135.contigs.RAST.CDS.1121 or ERR2221135.contigs.RAST.CDS.497 or ERR2221135.contigs.RAST.CDS.1113

15. L-Serine Ammonia-Lyase Ec:4.3.1.17
   L-serine → Ammonium + Pyruvate  (cytosol)
   Genes: ERR2221135.contigs.RAST.CDS.397 and ERR2221135.contigs.RAST.CDS.397

Genes: ERR2221135.contigs.RAST.CDS.2991, ERR2221135.contigs.RAST.CDS.3645, ERR2221135.contigs.RAST.CDS.776, ERR2221135.contigs.RAST.CDS.808, ERR2221135.contigs.RAST.CDS.4360, ERR2221135.contigs.RAST.CDS.777, ERR2221135.contigs.RAST.CDS.980, ERR2221135.contigs.RAST.CDS.1236, ERR2221135.contigs.RAST.CDS.2776, ERR2221135.contigs.RAST.CDS.2185, ERR2221135.contigs.RAST.CDS.3622, ERR2221135.contigs.RAST.CDS.2030, ERR2221135.contigs.RAST.CDS.1066, ERR2221135.contigs.RAST.CDS.1121, ERR2221135.contigs.RAST.CDS.497, ERR2221135.contigs.RAST.CDS.1113, ERR2221135.contigs.RAST.CDS.397